Pathway: Lysosome - Chryseobacterium capnotolerans
KEGG pathway ccao04142
Organism: Chryseobacterium capnotolerans (Prokaryotes > Bacteria > Bacteroidota > Chryseobacterium)
Genes are placed on KEGG's reference pathway by orthology. The organism may not use every step.
Class: Cellular Processes > Transport and catabolism

Lysosomes are membrane-delimited organelles in animal cells serving as the cell's main digestive compartment to which all sorts of macromolecules are delivered for degradation. They contain more than 40 hydrolases in an acidic environment (pH of about 5). After synthesis in the ER, lysosomal enzymes are decorated with mannose-6-phosphate residues, which are recognized by mannose-6-phosphate receptors in the trans-Golgi network. They are packaged into clathrin-coated vesicles and are transported to late endosomes. Substances for digestion are acquired by the lysosomes via a series of processes including endocytosis, phagocytosis, and autophagy.

Genes
  H5J24_17600: DUF1211 domain-containing protein [K24915]
  H5J24_11320: glycoside hydrolase family 30 protein [K01201; EC 3.2.1.45]
  H5J24_11335: glucosylceramidase [K01201; EC 3.2.1.45]
  H5J24_11560: alpha-L-fucosidase [K01206; EC 3.2.1.51]
  H5J24_14160: family 20 glycosylhydrolase [K12373; EC 3.2.1.52]
